LPS O-antigen biosynthesis in Psychrobacter cryohalolentis K5

Class: Bacterial outer membrane biogenesis. Proteins placed by automatic annotation (unreviewed entries).

Member: dTDP-4-dehydrorhamnose reductase (EC 1.1.1.133). Genes: Pcryo_0627 (Q1QD43)
  dTDP-beta-L-rhamnose + NADP(+) = dTDP-4-dehydro-beta-L-rhamnose + NADPH + H(+) [RHEA:21796]
